MapMan bin: Solute transport > carrier-mediated transport > MFS superfamily > SP family > monosaccharide transporter (STP)
Species: Brassica oleracea
Database: MapMan bin assignment (PLAZA 5.0)
Identifier: 24.2.2.1.6
Parent bin: Solute transport > carrier-mediated transport > MFS superfamily > SP family

Genes assigned to this bin (27):
BolC5t34790H, BolC1t04379H, BolC9t53566H, BolC7t44709H, BolC1t05647H, BolC1t04380H, BolC3t16099H, BolC1t04382H, BolC5t29695H, BolC1t04381H, BolC9t53095H, BolC6t40157H, BolC8t47097H, BolC1t01494H, BolC8t52368H, BolC7t44952H, BolC3t17364H, BolC7t45045H, BolC7t44707H, BolC5t29312H, BolC5t32136H, BolC3t16473H, BolC5t33197H, BolC1t03565H, BolC8t47850H,
BolC9t54196H, BolC6t35645H
